# Bacterial invasion of epithelial cells - Merops nubicus (carmine bee-eater)
KEGG pathway mnb05100
Organism: Merops nubicus (carmine bee-eater) (Eukaryotes > Animals > Birds > other Telluraves)
Projected from a reference pathway through KEGG orthologs, so not all of it need apply to this organism.
Class: Human Diseases > Infectious disease: bacterial

Many pathogenic bacteria can invade phagocytic and non-phagocytic cells and colonize them intracellularly, then become disseminated to other cells. Invasive bacteria induce their own uptake by non-phagocytic host cells (e.g. epithelial cells) using two mechanisms referred to as zipper model and trigger model. Listeria, Staphylococcus, Streptococcus, and Yersinia are examples of bacteria that enter using the zipper model. These bacteria express proteins on their surfaces that interact with cellular receptors, initiating signalling cascades that result in close apposition of the cellular membrane around the entering bacteria. Shigella and Salmonella are the examples of bacteria entering cells using the trigger model. These bacteria use type III secretion systems to inject protein effectors that interact with the actin cytoskeleton.

[Interactions and regulation (reference wiring, genes placed by orthology)]
- CTNNB1 is linked to CTNNA1 and ARHGAP10 (relation type not given).
- ARHGAP10 activates 103775609 [ACTB_G1]/103780525 [ACTB_G1].
- CBL ubiquitinates MET.
- MET phosphorylates GAB1.
- GAB1 activates PIK3R3 group (PIK3R3, PIK3R1, PIK3CA, PIK3CD, PIK3CB) and CRKL/CRK.
- PIK3R3 group activates CDC42.
- CDC42 activates WASL.
- WASL activates ACTR2 group (ACTR2, ACTR3B, ARPC5, ARPC3, ARPC2, 103773256 [ACTR3], 103769988 [ARPC1A_B]).
- ACTR2 group activates 103775609 [ACTB_G1]/103780525 [ACTB_G1].
- 103775284 [SRC] activates CTTN/103767905 [CTTN] and 103782464 [PTK2].
- CTTN/103767905 [CTTN] activates DNM1/103775495 [DNM1_3].
- 103768526 [FN1] activates ITGB1.
- RAC1 activates WASF1/WASF2.
- WASF1/WASF2 activates ACTR2 group.
- PXN activates 103775609 [ACTB_G1]/103780525 [ACTB_G1].
- ARHGEF26 activates RHOG/103777690 [RHOG].
- RHOG/103777690 [RHOG] activates ELMO2.
- RHOA/103773600 [RHOA] activates 103775609 [ACTB_G1]/103780525 [ACTB_G1].
- VCL activates 103775609 [ACTB_G1]/103780525 [ACTB_G1].

[Genes]
- CTNNB1 (103782140): catenin beta-1 [K02105]
- CTNNA1 (103775463): catenin alpha-1 [K05691]
- ARHGAP10 (103778311): rho GTPase-activating protein 10 [K13736]
- MET (103770113): hepatocyte growth factor receptor [K05099; EC 2.7.10.1]
- GAB1 (103771345): GRB2-associated-binding protein 1 isoform X1 [K09593]
- PIK3R3 (103768794): phosphatidylinositol 3-kinase regulatory subunit gamma [K02649]
- PIK3R1 (103776111): phosphatidylinositol 3-kinase regulatory subunit alpha isoform X1 [K02649]
- PIK3CA (103778679): phosphatidylinositol 4,5-bisphosphate 3-kinase catalytic subunit alpha isoform [K00922; EC 2.7.1.153]
- PIK3CD (103780557): phosphatidylinositol 4,5-bisphosphate 3-kinase catalytic subunit delta isoform [K00922; EC 2.7.1.153]
- PIK3CB (103781787): phosphatidylinositol 4,5-bisphosphate 3-kinase catalytic subunit beta isoform [K00922; EC 2.7.1.153]
- CRKL (103775687): crk-like protein [K04438]
- CRK (103777038): adapter molecule crk [K04438]
- CDC42 (103778941): cell division control protein 42 homolog [K04393]
- RAC1 (103773950): ras-related C3 botulinum toxin substrate 1 [K04392]
- WASL (103781177): neural Wiskott-Aldrich syndrome protein [K23612]
- WASF1 (103769327): wiskott-Aldrich syndrome protein family member 1 [K05753]
- WASF2 (103775237): wiskott-Aldrich syndrome protein family member 2 [K05748]
- ACTR2 (103768209): actin-related protein 2 [K17260]
- 103773256: actin-related protein 3 [K18584]
- ACTR3B (103774331): actin-related protein 3B [K18584]
- 103769988: actin-related protein 2/3 complex subunit 1A [K05757]
- ARPC2 (103776071): actin-related protein 2/3 complex subunit 2 [K05758]
- ARPC3 (103780838): actin-related protein 2/3 complex subunit 3 [K05756]
- ARPC5 (103775103): actin-related protein 2/3 complex subunit 5 [K05754]
- 103775609: actin, cytoplasmic 1 isoform X1 [K05692]
- 103780525: actin, cytoplasmic type 5-like [K05692]
- SEPTIN2 (103778216): septin-2 [K16942]
- 103782134: septin-2 [K16942]
- SEPTIN3 (103769544): neuronal-specific septin-3 isoform X1 [K16938]
- 103771367: septin-9 [K16938]
- 103777812: neuronal-specific septin-3-like [K16938]
- SEPTIN8 (103776360): septin-8 [K16939]
- SEPTIN6 (103780113): septin-6 isoform X1 [K16939]
- SEPTIN11 (103781579): septin-11 [K16939]
- CBL (103773104): E3 ubiquitin-protein ligase CBL [K04707; EC 2.3.2.27]
- SHC2 (103767954): SHC-transforming protein 2 [K17447]
- SHC3 (103777600): SHC-transforming protein 3 [K17448]
- SHC4 (103776604): SHC-transforming protein 4 [K17449]
- CD2AP (103772170): CD2-associated protein [K13738]
- DNM1 (103774315): LOW QUALITY PROTEIN: dynamin-1 [K01528; EC 3.6.5.5]
- 103775495: dynamin-3 [K01528; EC 3.6.5.5]
- CLTA (103771014): clathrin light chain A [K04644]
- CLTB (103776550): clathrin light chain B [K04645]
- 103768546: clathrin heavy chain 1-like isoform X1 [K04646]
- CLTC (103775521): clathrin heavy chain 1 isoform X1 [K04646]
- CAV1 (103770973): caveolin-1 [K06278]
- CAV2 (103781158): caveolin-2 [K12958]
- CAV3 (103769035): caveolin-3 [K12959]
- 103767905: hematopoietic lineage cell-specific protein-like [K06106]
- CTTN (103776756): src substrate cortactin isoform X1 [K06106]
- 103775284: neuronal proto-oncogene tyrosine-protein kinase Src [K05704; EC 2.7.10.2]
- 103782464: focal adhesion kinase 1 [K05725; EC 2.7.10.2]
- PXN (103776694): paxillin [K05760]
- 103768526: fibronectin [K05717]
- ITGB1 (103776233): integrin beta-1 [K05719]
- MAD2L2 (103768541): mitotic spindle assembly checkpoint protein MAD2B [K13728]
- ARHGEF26 (103776215): rho guanine nucleotide exchange factor 26 [K13744]
- RHOG (103771160): rho-related GTP-binding protein RhoG [K07863]
- 103777690: rho-related GTP-binding protein RhoG-like [K07863]
- ELMO2 (103775333): engulfment and cell motility protein 2 [K18985]
- 103773600: rho-related GTP-binding protein RhoC-like [K04513]
- RHOA (103776231): transforming protein RhoA [K04513]
- VCL (103782604): vinculin [K05700]
